Lipoprotein biosynthesis (signal peptide cleavage) in Vibrio cincinnatiensis DSM 19608

Class: Protein modification. Proteins placed by automatic annotation (unreviewed entries).

Other members. Genes: lspA (SAMN02745782_01738, A0A1T4PHR5)
